Organism: Eucalyptus grandis
Source: PlantRegMap (part 5 of 5)
Method: promoter scan with the factor's binding motif, no further support

Genes with the motif in their promoter, continued:
Eucgr.F01754, Eucgr.G03400, Eucgr.B03595, Eucgr.B02315, Eucgr.F04135, Eucgr.D02040, Eucgr.F00168, Eucgr.C04231, Eucgr.A00672, Eucgr.B00843, Eucgr.F02485, Eucgr.E02310, Eucgr.K03283, Eucgr.F00850, Eucgr.E04045, Eucgr.H05114, Eucgr.A01906, Eucgr.L01039, Eucgr.I01856, Eucgr.C00393, Eucgr.D01398, Eucgr.I01103, Eucgr.K00442, Eucgr.E04369, Eucgr.G01009,
Eucgr.D01724, Eucgr.C00940, Eucgr.K01244, Eucgr.H04807, Eucgr.K03172, Eucgr.B02650, Eucgr.J01391, Eucgr.F01459, Eucgr.J01705, Eucgr.G01777, Eucgr.H04004, Eucgr.L03143, Eucgr.B03191, Eucgr.H01867, Eucgr.G03178, Eucgr.G02808, Eucgr.C00790, Eucgr.L00497, Eucgr.C02716, Eucgr.J00450, Eucgr.B00251, Eucgr.C02199, Eucgr.B03186, Eucgr.F01519, Eucgr.F01179,
Eucgr.L02565, Eucgr.G02856, Eucgr.A02782, Eucgr.G01512, Eucgr.E03766, Eucgr.H01395, Eucgr.B00500, Eucgr.F02902, Eucgr.C01745, Eucgr.E03991, Eucgr.F02401, Eucgr.E03080, Eucgr.B01107, Eucgr.A01466, Eucgr.A01202, Eucgr.I00260, Eucgr.H01725, Eucgr.J01766, Eucgr.B02783, Eucgr.A02725, Eucgr.F00477, Eucgr.H03698, Eucgr.L00004, Eucgr.K03351, Eucgr.E00300,
Eucgr.L01721, Eucgr.L02551, Eucgr.B00106, Eucgr.A01352, Eucgr.E01602, Eucgr.B03915, Eucgr.B04025, Eucgr.H04588, Eucgr.E03168, Eucgr.G00558, Eucgr.G01561, Eucgr.J01172, Eucgr.F01363, Eucgr.J03185, Eucgr.A01962, Eucgr.H03403, Eucgr.G00849, Eucgr.L01455, Eucgr.A02846, Eucgr.K03012, Eucgr.H03280, Eucgr.I00953, Eucgr.B03958, Eucgr.H01352, Eucgr.D02499,
Eucgr.C00124, Eucgr.E00853, Eucgr.D02303, Eucgr.K03110, Eucgr.D01968, Eucgr.F00323, Eucgr.F03611, Eucgr.A01013, Eucgr.H02904, Eucgr.B00587, Eucgr.B00150, Eucgr.C04303, Eucgr.H00789, Eucgr.D02298, Eucgr.D02182, Eucgr.J00079, Eucgr.D01512, Eucgr.I02342, Eucgr.H03938, Eucgr.E00085, Eucgr.J01449, Eucgr.J03116, Eucgr.F00615, Eucgr.H00199, Eucgr.J00694,
Eucgr.D01883, Eucgr.B01453, Eucgr.E04309, Eucgr.B02686, Eucgr.F00164, Eucgr.J02933, Eucgr.B02614, Eucgr.C00785, Eucgr.E04074, Eucgr.E01785, Eucgr.H00610, Eucgr.F03435, Eucgr.J00127, Eucgr.F01984, Eucgr.K02948, Eucgr.J02891, Eucgr.B04020, Eucgr.K01734, Eucgr.B03960, Eucgr.F02882, Eucgr.B01835, Eucgr.I02758, Eucgr.K03505, Eucgr.E01129, Eucgr.L03216,
Eucgr.C00762, Eucgr.C02315, Eucgr.E00112, Eucgr.B03825, Eucgr.L02593, Eucgr.A00144, Eucgr.F04147, Eucgr.H05104, Eucgr.L02932, Eucgr.K01914, Eucgr.K02841, Eucgr.L03581, Eucgr.B03258, Eucgr.L02995, Eucgr.B02416, Eucgr.C03411, Eucgr.F02966, Eucgr.F00636, Eucgr.D01304, Eucgr.H00086, Eucgr.G03003, Eucgr.H00787, Eucgr.F02717, Eucgr.L02621, Eucgr.L02681,
Eucgr.J02064, Eucgr.J01769, Eucgr.G03247, Eucgr.C02997, Eucgr.J00392, Eucgr.I01742, Eucgr.E02985, Eucgr.B00254, Eucgr.C03701, Eucgr.G01452, Eucgr.H04416, Eucgr.B03967, Eucgr.B02801, Eucgr.F01371, Eucgr.E01902, Eucgr.D00738, Eucgr.E00802, Eucgr.L01003, Eucgr.H03262, Eucgr.E00045, Eucgr.L00588, Eucgr.H04005, Eucgr.C04383, Eucgr.H00427, Eucgr.I02299,
Eucgr.K00713, Eucgr.H00620, Eucgr.G01234, Eucgr.J01906, Eucgr.C00367, Eucgr.E02663, Eucgr.B01267, Eucgr.K00227, Eucgr.K03151, Eucgr.C02776, Eucgr.G00472, Eucgr.I01474, Eucgr.B01797, Eucgr.J02147, Eucgr.H04045, Eucgr.K00735, Eucgr.J02887, Eucgr.H04314, Eucgr.F02381, Eucgr.H00804, Eucgr.K00703, Eucgr.D02212, Eucgr.G02810, Eucgr.K02259, Eucgr.D01374,
Eucgr.C01083, Eucgr.I00084, Eucgr.B01285, Eucgr.H02436, Eucgr.B01944, Eucgr.G02936, Eucgr.E01007, Eucgr.J01835, Eucgr.D00926, Eucgr.J02302, Eucgr.D02625, Eucgr.C02646, Eucgr.J00662, Eucgr.H01479, Eucgr.F03987, Eucgr.D00376, Eucgr.F02372, Eucgr.J03057, Eucgr.D00981, Eucgr.I00670, Eucgr.F04404, Eucgr.F04035, Eucgr.E03685, Eucgr.H04047, Eucgr.H01868,
Eucgr.L01399, Eucgr.L01728, Eucgr.F03275, Eucgr.F02970, Eucgr.L03207, Eucgr.F00021, Eucgr.B00261, Eucgr.C03825, Eucgr.F04449, Eucgr.K02023, Eucgr.G02538, Eucgr.F04424, Eucgr.C02248, Eucgr.J00566, Eucgr.I02201, Eucgr.H00201, Eucgr.H01514, Eucgr.I01314, Eucgr.A02618, Eucgr.E04303, Eucgr.A01101, Eucgr.E04033, Eucgr.C02457, Eucgr.F03460, Eucgr.D01681,
Eucgr.H00337, Eucgr.B02862, Eucgr.A01339, Eucgr.A00830, Eucgr.F03698, Eucgr.A01145, Eucgr.G02582, Eucgr.A02416, Eucgr.F01854, Eucgr.B02160, Eucgr.A00852, Eucgr.E01065, Eucgr.H04176, Eucgr.H00877, Eucgr.D01171, Eucgr.J03190, Eucgr.L00055, Eucgr.F01411, Eucgr.B01375, Eucgr.B04015, Eucgr.H04052, Eucgr.J00943, Eucgr.E04078, Eucgr.I02066, Eucgr.K01192,
Eucgr.B02666, Eucgr.D01013, Eucgr.F02256, Eucgr.C01785, Eucgr.J00716, Eucgr.L01069, Eucgr.E00077, Eucgr.K02356, Eucgr.C00110, Eucgr.E01938, Eucgr.F03832, Eucgr.I02065, Eucgr.F04146, Eucgr.L01750, Eucgr.H00656, Eucgr.B00287, Eucgr.E00650, Eucgr.G03302, Eucgr.F02268, Eucgr.E03957, Eucgr.H03438, Eucgr.G02116, Eucgr.H01087, Eucgr.F03132, Eucgr.J00270,
Eucgr.K01100, Eucgr.B00373, Eucgr.I00423, Eucgr.F00750, Eucgr.A02521, Eucgr.I01888, Eucgr.B00255, Eucgr.H00027, Eucgr.F04061, Eucgr.K02689, Eucgr.J00970, Eucgr.F03436, Eucgr.B01090, Eucgr.E01077, Eucgr.G03029, Eucgr.G02316, Eucgr.K03013, Eucgr.D02173, Eucgr.H01146, Eucgr.L00038, Eucgr.F02091, Eucgr.B01574, Eucgr.G01919, Eucgr.B01914, Eucgr.J01613,
Eucgr.L02102, Eucgr.J00738, Eucgr.D00571, Eucgr.H02636, Eucgr.L02863, Eucgr.I01422, Eucgr.H00024, Eucgr.L01085, Eucgr.D02015, Eucgr.J02568, Eucgr.F01548, Eucgr.I01086, Eucgr.B03255, Eucgr.B02764, Eucgr.H00788, Eucgr.K00813, Eucgr.F03308, Eucgr.C03887, Eucgr.A00208, Eucgr.I00924, Eucgr.G02479, Eucgr.E01328, Eucgr.I01583, Eucgr.A00169, Eucgr.H04451,
Eucgr.H02383, Eucgr.L00816, Eucgr.H00243, Eucgr.E02682, Eucgr.E03894, Eucgr.C03688, Eucgr.C00839, Eucgr.I00130, Eucgr.C03913, Eucgr.H03425, Eucgr.A00720, Eucgr.B00886, Eucgr.F02871, Eucgr.L02712, Eucgr.E00812, Eucgr.C02298, Eucgr.H02935, Eucgr.B00556, Eucgr.A01726, Eucgr.E01336, Eucgr.C02399, Eucgr.K01182, Eucgr.H02900, Eucgr.F02533, Eucgr.A02548,
Eucgr.H03353, Eucgr.C01374, Eucgr.F02378, Eucgr.G03300, Eucgr.E01132, Eucgr.E04336, Eucgr.G01518, Eucgr.F04107, Eucgr.F01467, Eucgr.G02709, Eucgr.J02995, Eucgr.J01124, Eucgr.K01576, Eucgr.A02337, Eucgr.F00137, Eucgr.E02702, Eucgr.F00694, Eucgr.L02833, Eucgr.D02119, Eucgr.A02263, Eucgr.F02588, Eucgr.H01133, Eucgr.G03399, Eucgr.J01832, Eucgr.B00214,
Eucgr.F03005, Eucgr.H00507, Eucgr.H02473, Eucgr.J02335, Eucgr.C03978, Eucgr.B00989, Eucgr.I00848, Eucgr.H00536, Eucgr.C00847, Eucgr.L00498, Eucgr.K01046, Eucgr.H00166, Eucgr.F02178, Eucgr.H04030, Eucgr.B00768, Eucgr.J01882, Eucgr.I02444, Eucgr.K01057, Eucgr.B03252, Eucgr.C02002, Eucgr.H04330, Eucgr.F03692, Eucgr.K03514, Eucgr.C00620, Eucgr.F03163,
Eucgr.A01495, Eucgr.G01343, Eucgr.F03181, Eucgr.C02889, Eucgr.I01849, Eucgr.C01004, Eucgr.C01181, Eucgr.I02039, Eucgr.G02306, Eucgr.B02135, Eucgr.L01070, Eucgr.E03166, Eucgr.B02726, Eucgr.E00086, Eucgr.C01570, Eucgr.I00357, Eucgr.B00725, Eucgr.F02537, Eucgr.H04812, Eucgr.B02388, Eucgr.G01375, Eucgr.F03780, Eucgr.K03196, Eucgr.I01311, Eucgr.H01941,
Eucgr.D02276, Eucgr.L02811, Eucgr.E03931, Eucgr.F00786, Eucgr.A01192, Eucgr.B01031, Eucgr.E00850, Eucgr.H01134, Eucgr.C01299, Eucgr.F03384, Eucgr.D00723, Eucgr.G01195, Eucgr.H00411, Eucgr.G00568, Eucgr.E03535, Eucgr.K02211, Eucgr.J01216, Eucgr.C00221, Eucgr.C02766, Eucgr.D00495, Eucgr.K01089, Eucgr.A01354, Eucgr.D00465, Eucgr.J03193, Eucgr.I02271,
Eucgr.F01770, Eucgr.H02960, Eucgr.L03397, Eucgr.F00467, Eucgr.F03957, Eucgr.K01820, Eucgr.I02197, Eucgr.K03089, Eucgr.C03158, Eucgr.D01069, Eucgr.K00454, Eucgr.G03121, Eucgr.F00145, Eucgr.F00117, Eucgr.B00645, Eucgr.E02500, Eucgr.E01413, Eucgr.F04373, Eucgr.C00285, Eucgr.A00738, Eucgr.L01763, Eucgr.L00550, Eucgr.C03781, Eucgr.H00778, Eucgr.D01853,
Eucgr.A02133, Eucgr.H04597, Eucgr.H04469, Eucgr.B02429, Eucgr.K00390, Eucgr.C00857, Eucgr.F03461, Eucgr.C00863, Eucgr.C02996, Eucgr.J01288, Eucgr.B01693, Eucgr.L00903, Eucgr.H02267, Eucgr.B03405, Eucgr.C01473, Eucgr.K00545, Eucgr.L03351, Eucgr.J02131, Eucgr.D01104, Eucgr.D02009, Eucgr.E01901, Eucgr.B00270, Eucgr.E01013, Eucgr.B04032, Eucgr.H02010,
Eucgr.G02740, Eucgr.L00643, Eucgr.E01678, Eucgr.K00380, Eucgr.I02798, Eucgr.F03867, Eucgr.H04559, Eucgr.E00244, Eucgr.F03272, Eucgr.H00341, Eucgr.B03425, Eucgr.B00102, Eucgr.K01401, Eucgr.F00439, Eucgr.H02804, Eucgr.F01656, Eucgr.K01670, Eucgr.D02314, Eucgr.A02649, Eucgr.E00637, Eucgr.B01492, Eucgr.G01684, Eucgr.H00591, Eucgr.H00749, Eucgr.G02011,
Eucgr.E03427, Eucgr.I01178, Eucgr.E00616, Eucgr.K02200, Eucgr.K03372, Eucgr.D00883, Eucgr.H00501, Eucgr.J02388, Eucgr.D00188, Eucgr.B02955, Eucgr.A02179, Eucgr.F02985, Eucgr.E01776, Eucgr.D00084, Eucgr.B03469, Eucgr.E01445, Eucgr.E00282, Eucgr.K02304, Eucgr.E00881, Eucgr.G03013, Eucgr.L01089, Eucgr.F00329, Eucgr.K00383, Eucgr.C01685, Eucgr.C03895,
Eucgr.I01972, Eucgr.K03135, Eucgr.D00078, Eucgr.F03495, Eucgr.A02423, Eucgr.J00012, Eucgr.H01520, Eucgr.C02448, Eucgr.C03867, Eucgr.H00538, Eucgr.K02122, Eucgr.L03211, Eucgr.E00105, Eucgr.G00664, Eucgr.C04273, Eucgr.B02493, Eucgr.F00240, Eucgr.K00088, Eucgr.K02331, Eucgr.F02843, Eucgr.K00422, Eucgr.F01064, Eucgr.I02352, Eucgr.E00513, Eucgr.I01271,
Eucgr.B01456, Eucgr.G02725, Eucgr.J01426, Eucgr.F01632, Eucgr.H03575, Eucgr.H00170, Eucgr.L02235, Eucgr.C00224, Eucgr.K01331, Eucgr.H01443, Eucgr.G02250, Eucgr.D01169, Eucgr.H03016, Eucgr.E00166, Eucgr.G02012, Eucgr.E02813, Eucgr.C04183, Eucgr.K01784, Eucgr.E01149, Eucgr.A02710, Eucgr.A02867, Eucgr.K01298, Eucgr.J00084, Eucgr.C03414, Eucgr.H00971,
Eucgr.A01888, Eucgr.G02007, Eucgr.A02175, Eucgr.E03673, Eucgr.C04161, Eucgr.G03270, Eucgr.F04345, Eucgr.K00931, Eucgr.F02152, Eucgr.C03762, Eucgr.A02642, Eucgr.F03302, Eucgr.A01154, Eucgr.B01280, Eucgr.C02771, Eucgr.J01620, Eucgr.G02516, Eucgr.H03709, Eucgr.F00621, Eucgr.F00759, Eucgr.H03846, Eucgr.D02488, Eucgr.H02688, Eucgr.I02290, Eucgr.C01418,
Eucgr.D00411, Eucgr.D00840, Eucgr.E03521, Eucgr.B01416, Eucgr.H02605, Eucgr.H01080, Eucgr.F04380, Eucgr.H04654, Eucgr.B02925, Eucgr.B02248, Eucgr.K01492, Eucgr.K03298, Eucgr.G00784, Eucgr.H01803, Eucgr.G01115, Eucgr.A00858, Eucgr.C02062, Eucgr.D01764, Eucgr.F00681, Eucgr.A00652, Eucgr.J00605, Eucgr.D01672, Eucgr.C00293, Eucgr.D01533, Eucgr.J01700,
Eucgr.H00969, Eucgr.K00752, Eucgr.B00220, Eucgr.I00962, Eucgr.C02497, Eucgr.K02028, Eucgr.J02407, Eucgr.F02110, Eucgr.J03178, Eucgr.E00814, Eucgr.A01625, Eucgr.B03626, Eucgr.F02709, Eucgr.J01662, Eucgr.I00192, Eucgr.L01888, Eucgr.I00691, Eucgr.I00676, Eucgr.F00413, Eucgr.D01994, Eucgr.C02480, Eucgr.H02163, Eucgr.J01825, Eucgr.B03727, Eucgr.K01426,
Eucgr.F03471, Eucgr.B02400, Eucgr.J01335, Eucgr.K02905, Eucgr.G02771, Eucgr.E02332, Eucgr.C00942, Eucgr.K02273, Eucgr.G01539, Eucgr.I02055, Eucgr.B02131, Eucgr.H02125, Eucgr.C01948, Eucgr.A01488, Eucgr.D01599, Eucgr.H01553, Eucgr.A01656, Eucgr.B03838, Eucgr.K03144, Eucgr.F02159, Eucgr.G02210, Eucgr.D01935, Eucgr.A01104, Eucgr.J00563, Eucgr.G02050,
Eucgr.L02021, Eucgr.A01163, Eucgr.K01324, Eucgr.I01647, Eucgr.L00228, Eucgr.F02978, Eucgr.H04124, Eucgr.J00171, Eucgr.H04723, Eucgr.G01941, Eucgr.D01915, Eucgr.B03540, Eucgr.L01132, Eucgr.G00402, Eucgr.G03334, Eucgr.L02005, Eucgr.A01471, Eucgr.H01953, Eucgr.E00259, Eucgr.I01479, Eucgr.F04405, Eucgr.L02480, Eucgr.K02183, Eucgr.D01395, Eucgr.L00885,
Eucgr.A02689, Eucgr.K03096, Eucgr.E01103, Eucgr.I00021, Eucgr.H05031, Eucgr.F00991, Eucgr.J01785, Eucgr.G03222, Eucgr.A00999, Eucgr.K01861, Eucgr.F01694, Eucgr.K01703, Eucgr.C03048, Eucgr.F00204, Eucgr.A02202, Eucgr.A02943, Eucgr.C00908, Eucgr.E01218, Eucgr.L02288, Eucgr.I01253, Eucgr.F01553, Eucgr.A00912, Eucgr.A02769, Eucgr.E00541, Eucgr.F01781,
Eucgr.B03390, Eucgr.J01130, Eucgr.F03296, Eucgr.I02173, Eucgr.H01264, Eucgr.H04404, Eucgr.B01314, Eucgr.J00074, Eucgr.J02297, Eucgr.H01486, Eucgr.L01934, Eucgr.F02235, Eucgr.F01323, Eucgr.C00672, Eucgr.A00855, Eucgr.D00588, Eucgr.J03139, Eucgr.I01793, Eucgr.L01094, Eucgr.F01828, Eucgr.H04081, Eucgr.F00182, Eucgr.L00544, Eucgr.G02662, Eucgr.C02183,
Eucgr.A00741, Eucgr.K01581, Eucgr.K01867, Eucgr.D01775, Eucgr.I00501, Eucgr.K03344, Eucgr.K03517, Eucgr.E00727, Eucgr.E00741, Eucgr.K00370, Eucgr.F04473, Eucgr.A01324, Eucgr.G01905, Eucgr.C00164, Eucgr.I00452, Eucgr.I00949, Eucgr.G03411, Eucgr.H03414, Eucgr.J02221, Eucgr.H01137, Eucgr.F03531, Eucgr.D01073, Eucgr.D00236, Eucgr.G01875, Eucgr.G03194,
Eucgr.G00993, Eucgr.H01004, Eucgr.C04178, Eucgr.I01662, Eucgr.A00714, Eucgr.A01747, Eucgr.G00342, Eucgr.J01462, Eucgr.A01712, Eucgr.F04101, Eucgr.D00706, Eucgr.L01517, Eucgr.B01526, Eucgr.K02092, Eucgr.K00236, Eucgr.H04076, Eucgr.L01584, Eucgr.F04120, Eucgr.B03876, Eucgr.F04069, Eucgr.A01845, Eucgr.C03763, Eucgr.K00093, Eucgr.B01113, Eucgr.H04783,
Eucgr.B03571, Eucgr.B03587, Eucgr.A02194, Eucgr.H02278, Eucgr.C02539, Eucgr.L00369, Eucgr.G03058, Eucgr.A00409, Eucgr.F02986, Eucgr.H01940, Eucgr.B03215, Eucgr.F03332, Eucgr.B03789, Eucgr.F02175, Eucgr.B03150, Eucgr.G00689, Eucgr.B02146, Eucgr.F01027, Eucgr.F03757, Eucgr.F01456, Eucgr.A01576, Eucgr.E04373, Eucgr.E02857, Eucgr.L02086, Eucgr.E03901,
Eucgr.K03525, Eucgr.I00779, Eucgr.H01604, Eucgr.H03181, Eucgr.B00866, Eucgr.K03483, Eucgr.F01903, Eucgr.B01318, Eucgr.I00917, Eucgr.B02880, Eucgr.J02239, Eucgr.L01249, Eucgr.E02361, Eucgr.G00888, Eucgr.C00948, Eucgr.F01555, Eucgr.G02520, Eucgr.J02303, Eucgr.K01824, Eucgr.C04088, Eucgr.F00888, Eucgr.I01360, Eucgr.B01523, Eucgr.A02070, Eucgr.H03661,
Eucgr.F00790, Eucgr.A00391, Eucgr.A02283, Eucgr.I01408, Eucgr.A00321, Eucgr.E03369, Eucgr.C03710, Eucgr.J02615, Eucgr.K02642, Eucgr.A00200, Eucgr.H03412, Eucgr.A01417, Eucgr.K01852, Eucgr.H01268, Eucgr.I01544, Eucgr.H02364, Eucgr.I01907, Eucgr.J02178, Eucgr.F03856, Eucgr.I00802, Eucgr.G03171, Eucgr.A02092, Eucgr.A01263, Eucgr.D01937, Eucgr.K00267,
Eucgr.E00635, Eucgr.B00762, Eucgr.H00426, Eucgr.C00770, Eucgr.D01973, Eucgr.G00183, Eucgr.K00255, Eucgr.L02872, Eucgr.F03690, Eucgr.D00971, Eucgr.H01077, Eucgr.C04278, Eucgr.F02773, Eucgr.G01845, Eucgr.J02248, Eucgr.I02004, Eucgr.K02049, Eucgr.C04122, Eucgr.I00343, Eucgr.L03371, Eucgr.K02639, Eucgr.H03637, Eucgr.C02661, Eucgr.D01910, Eucgr.F01407,
Eucgr.H00279, Eucgr.F00101, Eucgr.J01505, Eucgr.D00253, Eucgr.L01813, Eucgr.J03168, Eucgr.E00462, Eucgr.G03138, Eucgr.A00888, Eucgr.K01826, Eucgr.C01454, Eucgr.F01146, Eucgr.G02346, Eucgr.G02959, Eucgr.B02497, Eucgr.B02548, Eucgr.G02577, Eucgr.J03012, Eucgr.J00384, Eucgr.B01315, Eucgr.C02733, Eucgr.B02081, Eucgr.J00292, Eucgr.C03408, Eucgr.F02060,
Eucgr.C02052, Eucgr.G03037, Eucgr.A01652, Eucgr.E01983, Eucgr.I02731, Eucgr.A01432, Eucgr.K02494, Eucgr.K03451, Eucgr.K02879, Eucgr.C00731, Eucgr.A00170, Eucgr.L03768, Eucgr.C04388, Eucgr.E01579, Eucgr.F00963, Eucgr.K03098, Eucgr.C00321, Eucgr.K02660, Eucgr.D00716, Eucgr.E01423, Eucgr.G00045, Eucgr.H04207, Eucgr.K00292, Eucgr.B00612, Eucgr.J00798,
Eucgr.G00084, Eucgr.J00576, Eucgr.F03030, Eucgr.K01258, Eucgr.L03455, Eucgr.E03354, Eucgr.D00650, Eucgr.E03798, Eucgr.F00472, Eucgr.F00353, Eucgr.C02634, Eucgr.D02374, Eucgr.J02107, Eucgr.A00727, Eucgr.F00782, Eucgr.J00843, Eucgr.H04739, Eucgr.E04011, Eucgr.D00013, Eucgr.I00994, Eucgr.A01407, Eucgr.J02529, Eucgr.K02343, Eucgr.L03609, Eucgr.F04385,
Eucgr.J02265, Eucgr.L00058, Eucgr.C01746, Eucgr.L02264, Eucgr.H00455, Eucgr.J00460, Eucgr.A02595, Eucgr.E01695, Eucgr.A00617, Eucgr.F04221, Eucgr.E00877, Eucgr.J00056, Eucgr.I02668, Eucgr.L01947, Eucgr.K01026, Eucgr.C00648, Eucgr.E00199, Eucgr.A00082, Eucgr.K00051, Eucgr.F01437, Eucgr.I01829, Eucgr.H01607, Eucgr.I01085, Eucgr.C00564, Eucgr.B02276,
Eucgr.H01529, Eucgr.B03827, Eucgr.K00006, Eucgr.H02340, Eucgr.H02327, Eucgr.I01296, Eucgr.H00310, Eucgr.K01941, Eucgr.F01860, Eucgr.E02688, Eucgr.C01900, Eucgr.E01051, Eucgr.E01168, Eucgr.D01978, Eucgr.G00043, Eucgr.F04055, Eucgr.E02154, Eucgr.H02811, Eucgr.A02141, Eucgr.G00836, Eucgr.I01606, Eucgr.H00663, Eucgr.J02445, Eucgr.F00134, Eucgr.J01178,
Eucgr.B03909, Eucgr.D02430, Eucgr.I01135, Eucgr.E00378, Eucgr.G02203, Eucgr.A02664, Eucgr.A01536, Eucgr.G03314, Eucgr.I01628, Eucgr.B03945, Eucgr.I02678, Eucgr.I02205, Eucgr.A00073, Eucgr.F02040, Eucgr.B02095, Eucgr.H00317, Eucgr.D00186, Eucgr.I00238, Eucgr.C01114, Eucgr.E02480, Eucgr.K02415, Eucgr.C00742, Eucgr.B01086, Eucgr.J01737, Eucgr.H01512,
Eucgr.K02770, Eucgr.D01692, Eucgr.G02447, Eucgr.I01460, Eucgr.J00785, Eucgr.A02879, Eucgr.B02486, Eucgr.C01572, Eucgr.I02693, Eucgr.H02591, Eucgr.G03388, Eucgr.G00020, Eucgr.F00981, Eucgr.I00879, Eucgr.F03982, Eucgr.H02281, Eucgr.J02332, Eucgr.D01111, Eucgr.B00392, Eucgr.B00156, Eucgr.B00021, Eucgr.E00465, Eucgr.B03070, Eucgr.B03165, Eucgr.C02526,
Eucgr.C00196, Eucgr.C00241, Eucgr.C01632, Eucgr.A02039, Eucgr.J02614, Eucgr.L02487, Eucgr.A02563, Eucgr.B00120, Eucgr.K02113, Eucgr.E00900, Eucgr.E00268, Eucgr.B01946, Eucgr.F02204, Eucgr.A01344, Eucgr.A02510, Eucgr.K01031, Eucgr.G01088, Eucgr.J00945, Eucgr.F00581, Eucgr.B03305, Eucgr.G02548, Eucgr.E00656, Eucgr.B00734, Eucgr.B02723, Eucgr.K03343,
Eucgr.I01593, Eucgr.E03944, Eucgr.J01765, Eucgr.E03297, Eucgr.A01824, Eucgr.G00895, Eucgr.F02557, Eucgr.E04329, Eucgr.L00218, Eucgr.C03884, Eucgr.I00474, Eucgr.I02432, Eucgr.H04449, Eucgr.F03073, Eucgr.G01926, Eucgr.J01011, Eucgr.G01236, Eucgr.D02118, Eucgr.G00121, Eucgr.I00967, Eucgr.D00969, Eucgr.F04247, Eucgr.K02292, Eucgr.K00317, Eucgr.E01913,
Eucgr.C00836, Eucgr.E00535, Eucgr.H01637, Eucgr.K01433, Eucgr.D00003, Eucgr.L01029, Eucgr.L01068, Eucgr.B03871, Eucgr.F03314, Eucgr.F02796, Eucgr.H03880, Eucgr.C03308, Eucgr.B01212, Eucgr.K03536, Eucgr.E01510, Eucgr.F01571, Eucgr.E03431, Eucgr.H04823, Eucgr.F00154, Eucgr.F02613, Eucgr.A01575, Eucgr.E02952, Eucgr.E01795, Eucgr.A01530, Eucgr.G02517,
Eucgr.G01177, Eucgr.A00710, Eucgr.E00907, Eucgr.H02096, Eucgr.I00437, Eucgr.D00611, Eucgr.C03666, Eucgr.A02045, Eucgr.L02111, Eucgr.G02505, Eucgr.G02197, Eucgr.H04334, Eucgr.I00580, Eucgr.D01891, Eucgr.E02069, Eucgr.F03908, Eucgr.F04011, Eucgr.D00500, Eucgr.C03152, Eucgr.F01974, Eucgr.F02057, Eucgr.K03207, Eucgr.L01480, Eucgr.H02929, Eucgr.E01643,
Eucgr.F02536, Eucgr.L01317, Eucgr.B02171, Eucgr.J01138, Eucgr.E01142, Eucgr.E04118, Eucgr.G03063, Eucgr.J00272, Eucgr.K01827, Eucgr.A02684, Eucgr.H01860, Eucgr.C01130, Eucgr.K01572, Eucgr.A01135, Eucgr.B02529, Eucgr.B01096, Eucgr.K03422, Eucgr.C00095, Eucgr.F01087, Eucgr.J02851, Eucgr.H02488, Eucgr.C03801, Eucgr.J02472, Eucgr.F00976, Eucgr.B02267,
Eucgr.H01145, Eucgr.F01752, Eucgr.F00484, Eucgr.B02479, Eucgr.C02117, Eucgr.G02486, Eucgr.A01456, Eucgr.G02313, Eucgr.B03926, Eucgr.F03744, Eucgr.A02254, Eucgr.I00052, Eucgr.E00528, Eucgr.G02874, Eucgr.C01033, Eucgr.B01324, Eucgr.E01144, Eucgr.K00087, Eucgr.E02204, Eucgr.C00057, Eucgr.E00315, Eucgr.D01630, Eucgr.A00647, Eucgr.A02184, Eucgr.J00428,
Eucgr.H03942, Eucgr.F00992, Eucgr.C02888, Eucgr.F03800, Eucgr.I02780, Eucgr.E01167, Eucgr.C00819, Eucgr.C02330, Eucgr.E03619, Eucgr.L00790, Eucgr.E01779, Eucgr.H03311, Eucgr.H02910, Eucgr.L00665, Eucgr.G03364, Eucgr.J00767, Eucgr.B01774, Eucgr.H02516, Eucgr.C00561, Eucgr.G00650, Eucgr.E03617, Eucgr.E00923, Eucgr.F03258, Eucgr.A01167, Eucgr.A01266,
Eucgr.G02491, Eucgr.K03561, Eucgr.C01736, Eucgr.B02599, Eucgr.J00003, Eucgr.L01252, Eucgr.B00865, Eucgr.A01179, Eucgr.C02170, Eucgr.C02164, Eucgr.D02073, Eucgr.B03382, Eucgr.J02129, Eucgr.L03111, Eucgr.A01916, Eucgr.D02206, Eucgr.G00634, Eucgr.D01358, Eucgr.F00682, Eucgr.F01757, Eucgr.D00167, Eucgr.F01727, Eucgr.F01413, Eucgr.H01181, Eucgr.E02951,
Eucgr.F00129, Eucgr.K03166, Eucgr.F01857, Eucgr.B01921, Eucgr.L02381, Eucgr.E04317, Eucgr.H02435, Eucgr.E01994, Eucgr.H02486, Eucgr.C01361, Eucgr.A02515, Eucgr.A00882, Eucgr.J00109, Eucgr.G01502, Eucgr.A01897, Eucgr.I02371, Eucgr.G00655, Eucgr.K00145, Eucgr.G02418, Eucgr.G02805, Eucgr.J00429, Eucgr.H01738, Eucgr.G01515, Eucgr.C02679, Eucgr.K03133,
Eucgr.A01383, Eucgr.E00655, Eucgr.H04068, Eucgr.C02909, Eucgr.E00464, Eucgr.F01590, Eucgr.G00825, Eucgr.G00609, Eucgr.F01542, Eucgr.A00487, Eucgr.F02792, Eucgr.E03315, Eucgr.L00155, Eucgr.H03345, Eucgr.D02030, Eucgr.C02162, Eucgr.H03031, Eucgr.K03574, Eucgr.H00857, Eucgr.H01431, Eucgr.A02884, Eucgr.F01856, Eucgr.F04452, Eucgr.B00804, Eucgr.J00842,
Eucgr.B03714, Eucgr.J00579, Eucgr.F01403, Eucgr.A01757, Eucgr.B01163, Eucgr.H04086, Eucgr.H02828, Eucgr.E01055, Eucgr.E03918, Eucgr.I00715, Eucgr.L02809, Eucgr.H03628, Eucgr.B00852, Eucgr.C00736, Eucgr.D01354, Eucgr.F02220, Eucgr.I01366, Eucgr.K00059, Eucgr.L01019, Eucgr.A02948, Eucgr.E01056, Eucgr.J01177, Eucgr.F04427, Eucgr.H02477, Eucgr.I01075,
Eucgr.B01700, Eucgr.B03018, Eucgr.H04837, Eucgr.G03076, Eucgr.J01199, Eucgr.D01076, Eucgr.E01156, Eucgr.B02555, Eucgr.H00470, Eucgr.J02183, Eucgr.H02079, Eucgr.E00640, Eucgr.H00128, Eucgr.I02586, Eucgr.D00482, Eucgr.L03122, Eucgr.G01349, Eucgr.H00589, Eucgr.C00773, Eucgr.I00228, Eucgr.G02969, Eucgr.G00483, Eucgr.B02272, Eucgr.E02983, Eucgr.K03363,
Eucgr.B03637, Eucgr.E01097, Eucgr.E01550, Eucgr.C01107, Eucgr.B03246, Eucgr.H03564, Eucgr.G00690, Eucgr.C00822, Eucgr.B03710, Eucgr.D01615, Eucgr.I00562, Eucgr.I02476, Eucgr.A02091, Eucgr.I02777, Eucgr.C02736, Eucgr.I01832, Eucgr.E02035, Eucgr.E03002, Eucgr.I02404, Eucgr.E00081, Eucgr.A00548, Eucgr.C03692, Eucgr.L03486, Eucgr.D00679, Eucgr.J02432,
Eucgr.D00334, Eucgr.I02372, Eucgr.F02587, Eucgr.I00377, Eucgr.A02783, Eucgr.K01498, Eucgr.D00266, Eucgr.A00246, Eucgr.B00387, Eucgr.K01788, Eucgr.C00546, Eucgr.E01483, Eucgr.G01753, Eucgr.H02251, Eucgr.J00326, Eucgr.C04036, Eucgr.A01980, Eucgr.E00040, Eucgr.G02807, Eucgr.J01747, Eucgr.K00763, Eucgr.G02623, Eucgr.F03102, Eucgr.K01029, Eucgr.F02167,
Eucgr.E01551, Eucgr.C00121, Eucgr.B03413, Eucgr.D00063, Eucgr.B00695, Eucgr.B01995, Eucgr.F00879, Eucgr.H04971, Eucgr.B00613, Eucgr.G01442, Eucgr.H04635, Eucgr.L03278, Eucgr.B03498, Eucgr.C01959, Eucgr.D01841, Eucgr.H02635, Eucgr.G02544, Eucgr.F04236, Eucgr.K01259, Eucgr.G00608, Eucgr.K01293, Eucgr.B00797, Eucgr.G00806, Eucgr.D00972, Eucgr.B03604,
Eucgr.B00531, Eucgr.E02627, Eucgr.E01063, Eucgr.H02035, Eucgr.C02648, Eucgr.D01225, Eucgr.D02444, Eucgr.G03310, Eucgr.L01988, Eucgr.I02204, Eucgr.H03040, Eucgr.C00266, Eucgr.D00567, Eucgr.H02445, Eucgr.E04065, Eucgr.K00078, Eucgr.I00388, Eucgr.B02318, Eucgr.F00574, Eucgr.K03005, Eucgr.E01894, Eucgr.H02594, Eucgr.E00871, Eucgr.H03458, Eucgr.K01074,
Eucgr.F03859, Eucgr.D01575, Eucgr.D01709, Eucgr.E01472, Eucgr.G03236, Eucgr.I00185, Eucgr.H00584, Eucgr.G03176, Eucgr.E04323, Eucgr.C00067, Eucgr.B03299, Eucgr.H00398, Eucgr.G02649, Eucgr.F02561, Eucgr.L02366, Eucgr.B01852, Eucgr.G01710, Eucgr.E00463, Eucgr.B03784, Eucgr.A01117, Eucgr.I01862, Eucgr.H01569, Eucgr.H01317, Eucgr.D02319, Eucgr.G01233,
Eucgr.G03238, Eucgr.F02848, Eucgr.B01092, Eucgr.G01743, Eucgr.H01965, Eucgr.J00070, Eucgr.A01537, Eucgr.C01723, Eucgr.F03811, Eucgr.E00775, Eucgr.F00366, Eucgr.C01816, Eucgr.K01318, Eucgr.G03071, Eucgr.H04362, Eucgr.A01370, Eucgr.C00891, Eucgr.F03618, Eucgr.G02444, Eucgr.K02839, Eucgr.J00593, Eucgr.C02184, Eucgr.F03743, Eucgr.H04945, Eucgr.C01686,
Eucgr.I01490, Eucgr.K02918, Eucgr.C02301, Eucgr.I00032, Eucgr.L03532, Eucgr.J00728, Eucgr.A01602, Eucgr.H00939, Eucgr.K02493, Eucgr.B02793, Eucgr.E03244, Eucgr.K01430, Eucgr.J03025, Eucgr.D02187, Eucgr.C04156, Eucgr.F00150, Eucgr.K00068, Eucgr.K01922, Eucgr.E00260, Eucgr.J00372, Eucgr.B03828, Eucgr.J00863, Eucgr.K02199, Eucgr.B01567, Eucgr.C00913,
Eucgr.I01594, Eucgr.K01365, Eucgr.A00101, Eucgr.H04941, Eucgr.K02109, Eucgr.E00270, Eucgr.H02495, Eucgr.B00117, Eucgr.C00071, Eucgr.D02594, Eucgr.I01621, Eucgr.C02804, Eucgr.D00881, Eucgr.K01948, Eucgr.J02420, Eucgr.H00731, Eucgr.E00355, Eucgr.K02196, Eucgr.D00841, Eucgr.L03521, Eucgr.A00820, Eucgr.H00089, Eucgr.A00193, Eucgr.K02805, Eucgr.A02105,
Eucgr.B02370, Eucgr.J00144, Eucgr.E02699, Eucgr.G03067, Eucgr.D00261, Eucgr.C01177, Eucgr.E00295, Eucgr.G00348, Eucgr.J00921, Eucgr.B00742, Eucgr.F02570, Eucgr.I01788, Eucgr.F01971, Eucgr.F00023, Eucgr.B03380, Eucgr.A00956, Eucgr.J03169, Eucgr.F04070, Eucgr.J03180, Eucgr.C00455, Eucgr.J02591, Eucgr.H02622, Eucgr.B03767, Eucgr.J00045, Eucgr.G03111,
Eucgr.B02626, Eucgr.E04151, Eucgr.L01593, Eucgr.K02072, Eucgr.E03932, Eucgr.H03220, Eucgr.D00007, Eucgr.I02469, Eucgr.C00732, Eucgr.E03969, Eucgr.K01315, Eucgr.K01275, Eucgr.F00507, Eucgr.K02032, Eucgr.G00505, Eucgr.B03301, Eucgr.F00822, Eucgr.A02380, Eucgr.A02400, Eucgr.A00276, Eucgr.I00654, Eucgr.E03106, Eucgr.F00494, Eucgr.J01158, Eucgr.D00016,
Eucgr.L02703, Eucgr.L01844, Eucgr.B03586, Eucgr.K02178, Eucgr.J00160, Eucgr.I02805, Eucgr.G02570, Eucgr.H03588, Eucgr.C02283, Eucgr.D01033, Eucgr.I00911, Eucgr.G02394, Eucgr.B02800, Eucgr.H04916, Eucgr.J02829, Eucgr.C00644, Eucgr.A00213, Eucgr.K00427, Eucgr.B01381, Eucgr.B03985, Eucgr.B00022, Eucgr.F00172, Eucgr.E00051, Eucgr.B00825, Eucgr.B03500,
Eucgr.H04341, Eucgr.K00243, Eucgr.H03452, Eucgr.G01111, Eucgr.D02010, Eucgr.D01397, Eucgr.K01904, Eucgr.E00780, Eucgr.B00029, Eucgr.F02150, Eucgr.H02654, Eucgr.I01159, Eucgr.L02998, Eucgr.B03345, Eucgr.H01042, Eucgr.H00721, Eucgr.H04472, Eucgr.H00277, Eucgr.A00686, Eucgr.A01943, Eucgr.D02651, Eucgr.J02000, Eucgr.G03394, Eucgr.F02475, Eucgr.H00370,
Eucgr.K01473, Eucgr.E02651, Eucgr.F00851, Eucgr.F02585, Eucgr.K00417, Eucgr.E01043, Eucgr.J01170, Eucgr.B03476, Eucgr.J03144, Eucgr.A01246, Eucgr.F03979, Eucgr.B03670, Eucgr.I00126, Eucgr.D00286, Eucgr.F03883, Eucgr.F04396, Eucgr.B01170, Eucgr.B02912, Eucgr.D00350, Eucgr.F00659, Eucgr.H00570, Eucgr.G01988, Eucgr.F00570, Eucgr.I02320, Eucgr.L01311,
Eucgr.E02848, Eucgr.D01990, Eucgr.G03226, Eucgr.A01462, Eucgr.A01557, Eucgr.B00910, Eucgr.J01893, Eucgr.G00569, Eucgr.L01859, Eucgr.B00932, Eucgr.D01310, Eucgr.I01047, Eucgr.B00794, Eucgr.H02089, Eucgr.D00804, Eucgr.B03343, Eucgr.E02333, Eucgr.J02184, Eucgr.C00983, Eucgr.F02249, Eucgr.A02268, Eucgr.C01084, Eucgr.G01221, Eucgr.K01921, Eucgr.C02789,
Eucgr.B00093, Eucgr.F02725, Eucgr.E01206, Eucgr.H02092, Eucgr.B02466, Eucgr.G03257, Eucgr.B00412, Eucgr.F00599, Eucgr.H01389, Eucgr.I01241, Eucgr.C02990, Eucgr.C03320, Eucgr.G00622, Eucgr.H01872, Eucgr.K00099, Eucgr.A02341, Eucgr.F03527, Eucgr.C02983, Eucgr.A02963, Eucgr.C03689, Eucgr.H01915, Eucgr.G03389, Eucgr.H00106, Eucgr.B03403, Eucgr.E01441,
Eucgr.C00194, Eucgr.E04113, Eucgr.J01757, Eucgr.F02579, Eucgr.C01302, Eucgr.K00045, Eucgr.A00690, Eucgr.G03015, Eucgr.H02962, Eucgr.H02482, Eucgr.A00670, Eucgr.G00989, Eucgr.F01449, Eucgr.K00662, Eucgr.D01219, Eucgr.J00886, Eucgr.I01469, Eucgr.I02329, Eucgr.D01099, Eucgr.J01041, Eucgr.H02597, Eucgr.E01562, Eucgr.J02415, Eucgr.F00442, Eucgr.H04484,
Eucgr.A00202, Eucgr.B00599, Eucgr.C03989, Eucgr.B01481, Eucgr.J00077, Eucgr.F00466, Eucgr.E04201, Eucgr.F00241, Eucgr.B00229, Eucgr.K00382, Eucgr.I01579, Eucgr.J00386, Eucgr.B03996, Eucgr.H03265, Eucgr.G01454, Eucgr.K00165, Eucgr.J00795, Eucgr.I01782, Eucgr.F01655, Eucgr.C00131, Eucgr.I02776, Eucgr.F02059, Eucgr.J00314, Eucgr.A00613, Eucgr.H01041,
Eucgr.H01621, Eucgr.J00701, Eucgr.C02665, Eucgr.B03649, Eucgr.F00033, Eucgr.J02632, Eucgr.L03031, Eucgr.F01531, Eucgr.K00075, Eucgr.C00979, Eucgr.B03398, Eucgr.C01247, Eucgr.K00784, Eucgr.E02633, Eucgr.E04346, Eucgr.A02709, Eucgr.H01304, Eucgr.G01998, Eucgr.I02587, Eucgr.D00076, Eucgr.C02311, Eucgr.B04014, Eucgr.B02675, Eucgr.L02367, Eucgr.I02571,
Eucgr.D02223, Eucgr.F04457, Eucgr.J01943, Eucgr.K00058, Eucgr.B03582, Eucgr.H03485, Eucgr.G02917, Eucgr.C01752, Eucgr.J02153, Eucgr.K02692, Eucgr.E00801, Eucgr.C02518, Eucgr.F02667, Eucgr.H01638, Eucgr.C04007, Eucgr.K01314, Eucgr.F02264, Eucgr.H04962, Eucgr.H02008, Eucgr.I01643, Eucgr.J02653, Eucgr.E01414, Eucgr.D02344, Eucgr.F03751, Eucgr.J00623,
Eucgr.G00240, Eucgr.F00451, Eucgr.J01508, Eucgr.B01919, Eucgr.G01338, Eucgr.F02803, Eucgr.C03943, Eucgr.G03283, Eucgr.C03610, Eucgr.J01243, Eucgr.A02718, Eucgr.K02358, Eucgr.H03914, Eucgr.A00396, Eucgr.A01216, Eucgr.E01162, Eucgr.H01303, Eucgr.E02033, Eucgr.I01285, Eucgr.F03356, Eucgr.A01000, Eucgr.G02009, Eucgr.I02797, Eucgr.I02759, Eucgr.K01224,
Eucgr.H01081, Eucgr.I02672, Eucgr.A02614, Eucgr.H02619, Eucgr.I01323, Eucgr.A02519, Eucgr.G03167, Eucgr.K02327, Eucgr.C03172, Eucgr.K03323, Eucgr.A02628, Eucgr.A00878, Eucgr.F01104, Eucgr.E02491, Eucgr.A02396, Eucgr.A01538, Eucgr.I01006, Eucgr.A02967, Eucgr.A02913, Eucgr.H03764, Eucgr.L01803, Eucgr.I01703, Eucgr.F01002, Eucgr.F02255, Eucgr.I00784,
Eucgr.C03293, Eucgr.B03920, Eucgr.G00517, Eucgr.I01954, Eucgr.H04906, Eucgr.B01228, Eucgr.K01180, Eucgr.G01588, Eucgr.J01249, Eucgr.H02180, Eucgr.C02454, Eucgr.E02986, Eucgr.K02730, Eucgr.G03234, Eucgr.E00426, Eucgr.K03608, Eucgr.K00911, Eucgr.G02455, Eucgr.B01444, Eucgr.H02638, Eucgr.C03818, Eucgr.G00028, Eucgr.B02574, Eucgr.A02636, Eucgr.H05056,
Eucgr.C02892, Eucgr.C00086, Eucgr.H04715, Eucgr.K02503, Eucgr.B00667, Eucgr.F04042, Eucgr.F01093, Eucgr.K02683, Eucgr.G03228, Eucgr.K00404, Eucgr.E03794, Eucgr.J02080, Eucgr.C02802, Eucgr.C03058, Eucgr.I00326, Eucgr.I02220, Eucgr.B02269, Eucgr.C02189, Eucgr.G03285, Eucgr.J00893, Eucgr.F00082, Eucgr.G00004, Eucgr.F02770, Eucgr.I02558, Eucgr.E01878,
Eucgr.A02555, Eucgr.B00231, Eucgr.K02386, Eucgr.K03572, Eucgr.I01857, Eucgr.E03953, Eucgr.A00689, Eucgr.E02869, Eucgr.I01936, Eucgr.B03024, Eucgr.H03581, Eucgr.K01639, Eucgr.F01563, Eucgr.E02144, Eucgr.J02464, Eucgr.A01448, Eucgr.E00076, Eucgr.J00680, Eucgr.G00406, Eucgr.B02804, Eucgr.K01508, Eucgr.L00012, Eucgr.F03104, Eucgr.D02346, Eucgr.I02171,
Eucgr.C03944, Eucgr.B00840, Eucgr.F03735, Eucgr.C01855, Eucgr.D00712, Eucgr.H01281, Eucgr.F03660, Eucgr.K01320, Eucgr.E01212, Eucgr.E03702, Eucgr.A02280, Eucgr.H04019, Eucgr.D02418, Eucgr.J00809, Eucgr.B02568, Eucgr.I02565, Eucgr.J00066, Eucgr.C00330, Eucgr.C00951, Eucgr.E02479, Eucgr.J02676, Eucgr.F04258, Eucgr.H01455, Eucgr.E00888, Eucgr.B03605,
Eucgr.J01457, Eucgr.F01164, Eucgr.C00733, Eucgr.J02440, Eucgr.G03402, Eucgr.B03113, Eucgr.C00008, Eucgr.J00184, Eucgr.K02778, Eucgr.H00739, Eucgr.D00961, Eucgr.C02212, Eucgr.C00639, Eucgr.A01754, Eucgr.E00122, Eucgr.K02030, Eucgr.E00929, Eucgr.E01926, Eucgr.K03384, Eucgr.E00019, Eucgr.A01301, Eucgr.G01594, Eucgr.J02414, Eucgr.E04249, Eucgr.K02017,
Eucgr.F02787, Eucgr.B01385, Eucgr.C03130, Eucgr.K03017, Eucgr.F00003, Eucgr.A02418, Eucgr.E00629, Eucgr.G01042, Eucgr.D02034, Eucgr.L01795, Eucgr.E02944, Eucgr.L01341, Eucgr.H03206, Eucgr.F03693

Regulon: Eucgr.A00553 targets
